Prupe.5G040400 targets
Prunus persica, PlantRegMap

Method: promoter motif matches that lie in conserved elements or pass the FunTFBS conservation filter

Targets with a functional binding site (FunTFBS) (17):
Prupe.2G077100, Prupe.2G132700, Prupe.2G171800, Prupe.2G270400, Prupe.2G293800, Prupe.3G032500, Prupe.3G039300, Prupe.4G112400, Prupe.4G112500, Prupe.4G197900, Prupe.5G138200, Prupe.5G174500, Prupe.6G146200, Prupe.6G302500, Prupe.7G024600, Prupe.7G129600, Prupe.8G009300

Targets with a motif in a conserved element (97):
Prupe.4G242500, Prupe.6G203300, Prupe.5G210200, Prupe.1G424600, Prupe.1G114800, Prupe.5G153600, Prupe.1G504800, Prupe.7G160600, Prupe.4G023900, Prupe.1G030100, Prupe.3G129000, Prupe.6G166000, Prupe.2G237000, Prupe.7G001700, Prupe.4G215800, Prupe.4G114100, Prupe.3G294800, Prupe.1G089900, Prupe.7G140600, Prupe.8G107600, Prupe.1G412200, Prupe.5G143500, Prupe.7G181200, Prupe.6G023000, Prupe.6G090800,
Prupe.1G319800, Prupe.6G237500, Prupe.8G118600, Prupe.5G177000, Prupe.5G110100, Prupe.3G252600, Prupe.3G202700, Prupe.6G152200, Prupe.7G014900, Prupe.5G026500, Prupe.2G237700, Prupe.7G182800, Prupe.3G129200, Prupe.2G215300, Prupe.3G202800, Prupe.8G246100, Prupe.5G206700, Prupe.1G420500, Prupe.1G097100, Prupe.7G044100, Prupe.5G064400, Prupe.1G438100, Prupe.1G406700, Prupe.2G048100, Prupe.7G112300,
Prupe.1G388800, Prupe.3G306600, Prupe.3G099400, Prupe.1G128500, Prupe.2G236700, Prupe.3G294900, Prupe.2G058000, Prupe.4G078500, Prupe.7G150900, Prupe.6G291300, Prupe.6G168800, Prupe.8G218600, Prupe.3G271200, Prupe.7G095200, Prupe.4G265200, Prupe.4G247800, Prupe.4G146500, Prupe.4G251200, Prupe.7G019800, Prupe.4G027000, Prupe.4G106900, Prupe.1G009700, Prupe.4G102300, Prupe.3G037800, Prupe.3G244900,
Prupe.I001600, Prupe.1G450900, Prupe.1G207600, Prupe.4G044500, Prupe.6G094400, Prupe.6G253200, Prupe.8G223000, Prupe.6G355000, Prupe.4G265100, Prupe.6G279300, Prupe.7G217000, Prupe.3G096400, Prupe.3G093700, Prupe.1G377500, Prupe.1G460200, Prupe.2G321200, Prupe.3G063800, Prupe.7G166500, Prupe.6G238300, Prupe.7G151500, Prupe.1G560100, Prupe.3G226200
